Lipoprotein biosynthesis (N-acyl transfer) in Corynebacterium deserti GIMN1.010

Class: Protein modification. Proteins placed by automatic annotation (unreviewed entries).

Member: apolipoprotein N-acyltransferase (EC 2.3.1.269). Genes: lnt (CDES_07150, A0A0M3Q9M2)
  N-terminal S-1,2-diacyl-sn-glyceryl-L-cysteinyl-[lipoprotein] + a glycerophospholipid = N-acyl-S-1,2-diacyl-sn-glyceryl-L-cysteinyl-[lipoprotein] + a 2-acyl-sn-glycero-3-phospholipid + H(+) [RHEA:48228]
